Organism: Digitaria exilis
Source: MapMan bin assignment (PLAZA 5.0)

Component SGF11 (2):
Dexi3A01G0026860, Dexi3B01G0027610

Component SUS1/ENY2 (2):
Dexi5A01G0036930, Dexi5B01G0036810

MapMan bin: RNA biosynthesis > RNA polymerase II-dependent transcription > transcription co-activation > SAGA complex > DUB histone deubiquitinating module
Identifier: 15.3.4.3.2
Parent bin: RNA biosynthesis > RNA polymerase II-dependent transcription > transcription co-activation > SAGA complex
Child terms with annotated genes: RNA biosynthesis > RNA polymerase II-dependent transcription > transcription co-activation > SAGA complex > DUB histone deubiquitinating module > component SGF11 (2); RNA biosynthesis > RNA polymerase II-dependent transcription > transcription co-activation > SAGA complex > DUB histone deubiquitinating module > component SUS1/ENY2 (2)
